Organism: Bradyrhizobium oligotrophicum S58. Proteins placed by automatic annotation (unreviewed entries).

Member: glycerol-3-phosphate dehydrogenase [NAD(P)(+)] (EC 1.1.1.94); glycerol-3-phosphate dehydrogenase (NAD(+)) (EC 1.1.1.8). Genes: gpsA (S58_03060, M4Z031)
  sn-glycerol 3-phosphate + NAD(+) = dihydroxyacetone phosphate + NADH + H(+) [RHEA:11092]
  sn-glycerol 3-phosphate + NADP(+) = dihydroxyacetone phosphate + NADPH + H(+) [RHEA:11096]

Pathway: glycerophospholipid metabolism (membrane lipid metabolism) in Bradyrhizobium oligotrophicum S58.
